One subsystem of EMBL GEMs Pustulibacterium marinum CGMCC 1 12333, a genome-scale metabolic model of Pustulibacterium marinum CGMCC 1 12333: 9 reactions and 6 genes.
The model file names no subsystems; reactions are grouped by the subsystem or pathway that their identifiers have in BiGG, VMH, KEGG or MetaCyc, so a group may be only a fragment of its pathway.

- H2O + Two linked disacharide pentapeptide and tripeptide murein units (uncrosslinked, middle of chain) → D-Alanine + Two linked disacharide tetrapeptide and tripeptide murein units (uncrosslinked, middle of chain) in the periplasm. Murein D,D-carboxypeptidase (murein5p3p) (periplasm) (EC 3.4.16.4), no gene assigned.
- 2 Undecaprenyl-diphospho-N-acetylmuramoyl-(N-acetylglucosamine)-L-ala-D-glu-meso-2,6-diaminopimeloyl-D-ala-D-ala [cytosol] → 2 H+ [cytosol] + 2 Undecaprenyl diphosphate [cytosol] + Two linked disacharide pentapeptide murein units (uncrosslinked, middle of chain) [periplasm]. Murein polymerizing transglycosylase, encoded by WP_093021695.1 or WP_093024744.1 or WP_093025514.1 or WP_093025850.1.
- Two linked disacharide pentapeptide murein units (uncrosslinked, middle of chain) → D-Alanine + Two disacharide linked murein units, pentapeptide crosslinked tetrapeptide (A2pm->D-ala) (middle of chain) in the periplasm. Murein crosslinking transpeptidase 1A:(A2pm->D-ala) (periplasm), encoded by WP_093021956.1 or WP_093025850.1.
- H2O + Two disacharide linked murein units, pentapeptide crosslinked tetrapeptide (A2pm->D-ala) (middle of chain) → D-Alanine + Two disacharide linked murein units, tetrapeptide corsslinked tetrapeptide (A2pm->D-ala) (middle of chain) in the periplasm. Murein D,D-carboxypeptidase (murein5px4p) (periplasm) (EC 3.4.16.4), no gene assigned.
- Two linked disacharide pentapeptide murein units (uncrosslinked, middle of chain) → D-Alanyl-D-alanine + Two disacharide linked murein units, pentapeptide corsslinked tripeptide (A2pm->A2pm) (middle of chain) in the periplasm. Murein crosslinking transpeptidase 1B:(A2pm->A2pm) (periplasm), encoded by WP_093021956.1 or WP_093025850.1.
- H2O + Two disacharide linked murein units, pentapeptide corsslinked tripeptide (A2pm->A2pm) (middle of chain) → D-Alanyl-D-alanine + Two disacharide linked murein units, tripeptide crosslinked tripeptide (A2pm->A2pm) (middle of chain) in the periplasm. Murein L,D-carboxypeptidase (murein5px3p) (periplasm) (EC 3.4.17.13), no gene assigned.
- Undecaprenyl-diphospho-N-acetylmuramoyl-(N-acetylglucosamine)-L-ala-D-glu-meso-2,6-diaminopimeloyl-D-ala-D-ala [cytosol] + Two linked disacharide pentapeptide murein units (uncrosslinked, middle of chain) [periplasm] → H+ [cytosol] + Undecaprenyl diphosphate [cytosol] + Three linked disacharide pentapeptide murein units (uncrosslinked, middle of chain) [periplasm]. Murein polymerizing transglycosylase 2 (three linked units), encoded by WP_093021823.1 or WP_093025514.1 or WP_093025850.1.
- Three linked disacharide pentapeptide murein units (uncrosslinked, middle of chain) → 2 D-Alanine + Three disacharide linked murein units (pentapeptide crosslinked tetrapeptide (A2pm->D-ala) tetrapeptide corsslinked tetrapeptide (A2pm->D-ala)) (middle of chain) in the periplasm. Murein crosslinking transpeptidase 1A:(A2pm->D-ala) (periplasm), encoded by WP_093021956.1 or WP_093025850.1.
- H2O + Three disacharide linked murein units (pentapeptide crosslinked tetrapeptide (A2pm->D-ala) tetrapeptide corsslinked tetrapeptide (A2pm->D-ala)) (middle of chain) → D-Alanine + Three disacharide linked murein units (tetrapeptide crosslinked tetrapeptide (A2pm->D-ala) & tetrapeptide corsslinked tetrapeptide (A2pm->D-ala)) (middle of chain) in the periplasm. Murein D,D-carboxypeptidase (murein5px4px4p) (periplasm) (EC 3.4.16.4), no gene assigned.

Genes: WP_093021956.1, WP_093025850.1, WP_093021695.1, WP_093024744.1, WP_093025514.1, WP_093021823.1

Subsystem: Murein Biosynthesis